# 3'-end pre-mRNA processing pathway

Organism: Ictidomys tridecemlineatus
Source: Rat Genome Database Pathway Ontology annotations
Evidence codes: ISO sequence orthology

The 3'-end processing of pre-mRNA is intimately coupled to pol II transcription termination, splicing, mRNA transport and translation.

Genes annotated directly (22):
- Cpsf1 (cleavage and polyadenylation specific factor 1): ISO PMID:21957020
- Fip1l1 (factor interacting with PAPOLA and CPSF1): ISO PMID:21957020
- Cstf1 (cleavage stimulation factor subunit 1): ISO PMID:21957020
- Xrn2 (5'-3' exoribonuclease 2): ISO PMID:21957020
- Papolb (poly(A) polymerase beta): ISO PMID:24243805
- Cpsf2 (cleavage and polyadenylation specific factor 2): ISO PMID:21957020
- Cpsf7 (cleavage and polyadenylation specific factor 7): ISO PMID:21957020
- Cpsf4 (cleavage and polyadenylation specific factor 4): ISO PMID:21957020
- Pcf11 (PCF11 cleavage and polyadenylation factor subunit): ISO PMID:21957020
- Cstf2t (cleavage stimulation factor subunit 2 tau variant): ISO PMID:21957020
- Dxo (decapping exoribonuclease): ISO PMID:21957020
- Cpsf3 (cleavage and polyadenylation specific factor 3): ISO PMID:21957020
- Cpsf6 (cleavage and polyadenylation specific factor 6): ISO PMID:21957020
- Wdr33 (WD repeat domain 33): ISO PMID:21957020
- Cstf3 (cleavage stimulation factor subunit 3): ISO PMID:21957020
- Pabpn1 (poly(A) binding protein nuclear 1): ISO PMID:24243805
- Cstf2 (cleavage stimulation factor subunit 2): ISO PMID:21957020
- Clp1 (cleavage factor polyribonucleotide kinase subunit 1): ISO PMID:21957020
- Papolg (poly(A) polymerase gamma): ISO PMID:24243805
- Sympk (symplekin scaffold protein): ISO PMID:21957020
- Nudt21 (nudix hydrolase 21): ISO PMID:21957020
- Papola (poly(A) polymerase alpha): ISO PMID:24243805

Identifier: PW:0001579
Parent terms: is a mRNA maturation pathway
